Gut microbiome atlas model msp_0509: alpha-Linolenic acid metabolism
Organism: Evtepia gabavorus (metagenomic species pangenome msp_0509)
6 reactions.
The model file names no subsystems; reactions are grouped by the subsystem or pathway that their identifiers have in BiGG, VMH, KEGG or MetaCyc, so a group may be only a fragment of its pathway.

1. rxn07679, EC 4.2.1.17, 4.2.1.74
   H2O + trans-2-Enoyl-OPC8-CoA => 3-Hydroxy-OPC8-CoA  (cytosol)

2. rxn07680, EC 1.1.1.35, 1.1.1.211
   NADH + H+ + 3-Oxo-OPC8-CoA => NAD + 3-Hydroxy-OPC8-CoA  (cytosol)

3. rxn07683, EC 4.2.1.17, 4.2.1.74
   H2O + trans-2-Enoyl-OPC6-CoA => 3-Hydroxy-OPC6-CoA  (cytosol)

4. rxn07684, EC 1.1.1.35, 1.1.1.211
   NADH + H+ + 3-Oxo-OPC6-CoA => NAD + 3-Hydroxy-OPC6-CoA  (cytosol)

5. rxn07687, EC 4.2.1.17, 4.2.1.74
   H2O + trans-2-Enoyl-OPC4-CoA => 3-Hydroxy-OPC4-CoA  (cytosol)

6. rxn07688, EC 1.1.1.35, 1.1.1.211
   NADH + H+ + 3-Oxo-OPC4-CoA => NAD + 3-Hydroxy-OPC4-CoA  (cytosol)